A KEGG organism pathway
Organism: Sediminicoccus rosea (Prokaryotes > Bacteria > Alphaproteobacteria > Sediminicoccus)
Derived from the reference map by orthology, which does not show that the pathway is active here.

## Genes
* LHU95_10245: 5-formyltetrahydrofolate cyclo-ligase [K01934; EC 6.3.3.2]
* LHU95_20420: serine hydroxymethyltransferase [K00600; EC 2.1.2.1]
* metH (LHU95_02005): methionine synthase [K00548; EC 2.1.1.13]

The pathway described above: Folate transport and metabolism - Sediminicoccus rosea
KEGG pathway srf04981
Class: Organismal Systems > Digestive system
